Organism: Alcaligenes pakistanensis. Proteins placed by automatic annotation (unreviewed entries).

Member: aconitate hydratase (EC 4.2.1.3); 2-methylisocitrate dehydratase (EC 4.2.1.99). Genes: acnB (GCM10010096_17170, A0A8H9IHK8)
  citrate = D-threo-isocitrate [RHEA:10336]
  (2S,3R)-3-hydroxybutane-1,2,3-tricarboxylate = 2-methyl-cis-aconitate + H2O [RHEA:17941]
Member: methylisocitrate lyase (EC 4.1.3.30). Genes: prpB (GCM10010096_17210, A0A8H9INP0)
  (2S,3R)-3-hydroxybutane-1,2,3-tricarboxylate = pyruvate + succinate [RHEA:16809]

Pathway: propanoate degradation (organic acid metabolism) in Alcaligenes pakistanensis.
